Organism: Zhongshania aliphaticivorans SM-2, genome GCF_001586255.1 (Gammaproteobacteria); 7 of 13 orthologous groups of one pathway present.

- PanB, Ketopantoate hydroxymethyltransferase (COG0413; EC 2.1.2.11): AZF00_RS01900 (WP_008251286.1, 263 aa)
  (6R)-5,10-methylene-5,6,7,8-tetrahydrofolate + 3-methyl-2-oxobutanoate + H2O = 2-dehydropantoate + (6S)-5,6,7,8-tetrahydrofolate
- PanE, Ketopantoate reductase (COG1893; EC 1.1.1.169): AZF00_RS13595 (WP_062384011.1, 336 aa), AZF00_RS14380 (WP_008251525.1, 309 aa)
  (R)-pantoate + NADP(+) = 2-dehydropantoate + NADPH + H(+)
- PanD, Aspartate 1-decarboxylase (COG0853; EC 4.1.1.11): AZF00_RS01890 (WP_008251283.1, 126 aa)
  L-aspartate + H(+) = beta-alanine + CO2
- PanC, Pantothenate synthetase (pantoate--beta-alanine ligase, AMP-forming) (COG0414; EC 6.3.2.1): AZF00_RS01895 (WP_008251285.1, 294 aa)
  (R)-pantoate + beta-alanine + ATP = (R)-pantothenate + AMP + diphosphate + H(+)
- CoaBC, Phosphopantothenoylcysteine synthetase (COG0452; EC 4.1.1.36;EC 6.3.2.5): AZF00_RS17700 (WP_062384900.1, 401 aa)
  N-[(R)-4-phosphopantothenoyl]-L-cysteine + H(+) = (R)-4'-phosphopantetheine + CO2; (R)-4'-phosphopantothenate + L-cysteine + CTP = N-[(R)-4-phosphopantothenoyl]-L-cysteine + CMP + diphosphate + H(+)
- CoaD, Phosphopantetheine adenylyltransferase (COG0669; EC 2.7.7.3): AZF00_RS01040 (WP_062382515.1, 161 aa)
  (R)-4'-phosphopantetheine + ATP + H(+) = 3'-dephospho-CoA + diphosphate
- CoaE, Dephospho-CoA kinase (COG0237; EC 2.7.1.24): AZF00_RS14505 (WP_062384114.1, 202 aa)
  3'-dephospho-CoA + ATP = ADP + CoA + H(+)
Not found in this genome: GadA (COG0076), aPPS (COG1701), CoaA (COG1072), PanK (COG5146), PoK (COG1829), CAB4 (COG1019)

Pathway or system: Pantothenate/CoA biosynthesis.
